Glycolysis in Ferriphaselus amnicola

Class: Carbohydrate degradation. Proteins placed by automatic annotation (unreviewed entries).

Sub-pathway: D-glyceraldehyde 3-phosphate and glycerone phosphate from D-glucose
Step 2 of 4: glucose-6-phosphate isomerase (EC 5.3.1.9). Genes: pgi (OYT1_ch2050, A0A2Z6GEH9)
  alpha-D-glucose 6-phosphate = beta-D-fructose 6-phosphate [RHEA:11816]
Step 4 of 4: fructose-bisphosphate aldolase (EC 4.1.2.13). Genes: OYT1_ch2613 (A0A2Z6GG35)
  beta-D-fructose 1,6-bisphosphate = D-glyceraldehyde 3-phosphate + dihydroxyacetone phosphate [RHEA:14729]

Sub-pathway: D-glyceraldehyde 3-phosphate from glycerone phosphate
Step 1 of 1: triose-phosphate isomerase (EC 5.3.1.1). Genes: tpiA (OYT1_ch1853, A0A2Z6GD54)
  D-glyceraldehyde 3-phosphate = dihydroxyacetone phosphate [RHEA:18585]

Sub-pathway: pyruvate from D-glyceraldehyde 3-phosphate
Step 2 of 5: phosphoglycerate kinase (EC 2.7.2.3). Genes: pgk (OYT1_ch2611, A0A2Z6GES6)
  (2R)-3-phosphoglycerate + ATP = (2R)-3-phospho-glyceroyl phosphate + ADP [RHEA:14801]
Step 3 of 5: phosphoglycerate mutase (2,3-diphosphoglycerate-dependent) (EC 5.4.2.11); phosphoglycerate mutase (2,3-diphosphoglycerate-independent) (EC 5.4.2.12). Genes: gpmI (OYT1_ch0071, A0A2Z6G853)
  (2R)-2-phosphoglycerate = (2R)-3-phosphoglycerate [RHEA:15901]
Step 4 of 5: phosphopyruvate hydratase (EC 4.2.1.11). Genes: eno (OYT1_ch1524, A0A2Z6GCG8)
  (2R)-2-phosphoglycerate = phosphoenolpyruvate + H2O [RHEA:10164]
Step 5 of 5: pyruvate kinase (EC 2.7.1.40). Genes: OYT1_ch2612 (A0A2Z6GFT9)
  pyruvate + ATP = phosphoenolpyruvate + ADP + H(+) [RHEA:18157]
